# Protein homeostasis > ubiquitin-proteasome system > 26S proteasome > 19S regulatory particle > non-ATPase components > regulatory component RPN9

Organism: Micromonas commoda
Source: MapMan bin assignment (PLAZA 5.0)

Genes assigned to this bin (1):
- MCO12G099

Identifier: 19.2.5.2.2.8
Parent bin: Protein homeostasis > ubiquitin-proteasome system > 26S proteasome > 19S regulatory particle > non-ATPase components
